Organism: Thermosipho atlanticus DSM 15807. Proteins placed by automatic annotation (unreviewed entries).

Sub-pathway: S-adenosylmethioninamine from S-adenosyl-L-methionine
Step 1 of 1: adenosylmethionine decarboxylase (EC 4.1.1.50). Genes: speH (SAMN02745199_0028, A0A1M5QM88)
  S-adenosyl-L-methionine + H(+) = S-adenosyl 3-(methylsulfanyl)propylamine + CO2 [RHEA:15981]

Pathway: S-adenosylmethioninamine biosynthesis (amine and polyamine biosynthesis) in Thermosipho atlanticus DSM 15807.
